2932264.3 (emmamglass/ProbioticsAndWomensHealth): Glycolysis / Gluconeogenesis
Organism: Bowdeniella massiliensis
31 reactions and 53 genes.
The model file names no subsystems; reactions are grouped by the subsystem or pathway that their identifiers have in BiGG, VMH, KEGG or MetaCyc, so a group may be only a fragment of its pathway.
Gene identifiers with a prefix, such as cted:CTEST_11505, appear to be sequence matches in KEGG and can belong to other species.

1. Protein-N(pai)-phosphohistidine:sugar N(pai)-phosphotransferase, EC 2.7.1.69
   Protein N-pros-phosphohistidine + ALPHA-D-GLUCOSE ⇌ Protein histidine + 6-O-phosphonato-alpha-D-glucopyranose  (cytosol)
   Genes: cted:CTEST_11505 or ard:AXF14_08305

2. Protein-N(pai)-phosphohistidine:sugar N(pai)-phosphotransferase, EC 2.7.1.69
   Salicin + Protein N-pros-phosphohistidine ⇌ Salicin-6P + Protein histidine  (cytosol)
   Genes: cted:CTEST_11505 or ard:AXF14_08305

3. Salicin 6-phosphate glucohydrolase, EC 3.2.1.86
   Salicin-6P + H2O ⇌ Saligenin + beta-D-Glucose 6-phosphate  (cytosol)
   Genes: mwa:E4K62_15240

4. Glucokinase, EC 2.7.1.1, 2.7.1.2
   beta-D-Glucose + ATP ⇌ beta-D-Glucose 6-phosphate + ADP + H+  (cytosol)
   Genes: arm:ART_1360 or myl:C3E77_01360 or gez:FE251_08850 or mtim:DIR46_18485 or art:Arth_0580 or ntr:B0W44_08980 or cet:B8281_03210 or avu:BK816_04995

5. Glucose-6-Phosphate Isomerase, EC 5.1.3.15, 5.3.1.9
   D-glucose-6-phosphate ⇌ beta-D-Glucose 6-phosphate  (cytosol)
   Genes: amy:ADJ76_00815

6. Glucose-6-Phosphate Isomerase, EC 5.3.1.9
   beta-D-Glucose 6-phosphate ⇌ D-fructose-6-phosphate  (cytosol)
   Genes: amy:ADJ76_00815

7. Arbutin 6-phosphate glucohydrolase, EC 3.2.1.86
   Arbutin-6P + H2O ⇌ Quinol + beta-D-Glucose 6-phosphate  (cytosol)
   Genes: mwa:E4K62_15240

8. Protein-N(pai)-phosphohistidine:sugar N(pai)-phosphotransferase, EC 2.7.1.69
   Ursin + Protein N-pros-phosphohistidine ⇌ Arbutin-6P + Protein histidine  (cytosol)
   Genes: cted:CTEST_11505 or ard:AXF14_08305

9. ATP:alpha-D-glucose 6-phosphotransferase, EC 2.7.1.1, 2.7.1.2
   ATP + ALPHA-D-GLUCOSE ⇌ ADP + H+ + 6-O-phosphonato-alpha-D-glucopyranose  (cytosol)
   Genes: arm:ART_1360 or myl:C3E77_01360 or gez:FE251_08850 or mtim:DIR46_18485 or art:Arth_0580 or ntr:B0W44_08980 or cet:B8281_03210 or avu:BK816_04995

10. RXN-6182, EC 5.3.1.9
   6-O-phosphonato-alpha-D-glucopyranose ⇌ 6-O-phosphonato-beta-D-fructofuranose  (cytosol)
   Genes: amy:ADJ76_00815

11. 6-phosphofructokinase, EC 2.7.1.11
   ATP + 6-O-phosphonato-beta-D-fructofuranose ⇌ ADP + H+ + 1,6-di-O-phosphonato-beta-D-fructofuranose  (cytosol)
   Genes: amy:ADJ76_00810 or cga:Celgi_2417

12. 1,6-Diphosphofructose aldolase, EC 4.1.2.13
   1,6-di-O-phosphonato-beta-D-fructofuranose ⇌ Glycerone-phosphate + Glyceraldehyde3-phosphate  (cytosol)
   Genes: arca:HC352_00945 or paus:NCTC13651_02621

13. Triosephosphate Isomerase, EC 5.3.1.1
   Glyceraldehyde3-phosphate ⇌ Glycerone-phosphate  (cytosol)
   Genes: gez:FE251_07975

14. 3-phosphoglyceraldehyde dehydrogenase, EC 1.2.1.12, 1.2.1.59
   NAD + Phosphate + Glyceraldehyde3-phosphate ⇌ 1,3-Bisphospho-D-glycerate + NADH + H+  (cytosol)
   Genes: ske:Sked_20030

15. 3-PGK, EC 2.7.2.3
   ATP + 3-Phosphoglycerate ⇌ ADP + 1,3-Bisphospho-D-glycerate  (cytosol)
   Genes: avu:BK816_04215

16. 2-Phospho-D-glycerate 2,3-phosphomutase, EC 5.4.2.1, 5.4.2.11, 5.4.2.12
   3-Phosphoglycerate ⇌ 2-Phospho-D-glycerate  (cytosol)
   Genes: ase:ACPL_1883 or jme:EEW87_016230 or flh:EJ997_10745 or bpsp:AH67_04090

17. 14-3-2-protein, EC 4.2.1.11
   2-Phospho-D-glycerate ⇌ H2O + Phosphoenolpyruvate  (cytosol)
   Genes: avu:BK816_06365

18. Gtp:Oxaloacetate Carboxy-Lyase (Adding Gtp;Phosphoenolpyruvate-Forming), EC 4.1.1.32
   Oxaloacetate + GTP ⇌ CO2 + GDP + Phosphoenolpyruvate  (cytosol)
   Genes: arca:HC352_00995

19. ATP:pyruvate 2-O-phosphotransferase, EC 2.7.1.40
   ADP + Phosphoenolpyruvate + H+ ⇌ ATP + Pyruvate  (cytosol)
   Genes: gez:FE251_08115

20. pyruvate dehydrogenase E1 component alpha subunit, EC 1.2.4.1, 2.2.1.6, 4.1.1.1
   Pyruvate + TPP + H+ → 2-Hydroxyethyl-ThPP + CO2  (cytosol)
   Genes: bcv:Bcav_3967 or slz:B5P37_05660 or bcv:Bcav_1408 or dco:SAMEA4475696_1254 or gez:FE251_05945 or bcv:Bcav_1409 or cfl:Cfla_3381

21. 2-(alpha-Hydroxyethyl)thiamine diphosphate:lipoamide, EC 1.2.4.1
   Lipoamide + 2-Hydroxyethyl-ThPP ⇌ TPP + S-Acetyldihydrolipoamide  (cytosol)
   Genes: bcv:Bcav_3967 or slz:B5P37_05660 or dco:SAMEA4475696_1254 or gez:FE251_05945 or cfl:Cfla_3381

22. DIHYDLIPACETRANS-RXN, EC 2.3.1.12
   Dihydrolipoamide + Acetyl-CoA ⇌ S-Acetyldihydrolipoamide + CoA  (cytosol)
   Genes: tfl:RPIT_11440 or dco:SAMEA4475696_1252 or cga:Celgi_3089 or vmo:VMUT_1161

23. (S)-Lactate:NAD+ oxidoreductase, EC 1.1.1.27
   L-Lactate + NAD ⇌ NADH + Pyruvate + H+  (cytosol)
   Genes: flh:EJ997_08775

24. Phosphoglucomutase, EC 5.4.2.2, 5.4.2.5
   Glucose-1-phosphate ⇌ D-glucose-6-phosphate  (cytosol)
   Genes: celz:E5225_01400 or stur:STURON_00823 or tbw:NCTC13354_01165

25. Enzyme N6-(Dihydrolipoyl)Lysine:Nad+ Oxidoreductase; Dihydrolipoyl Dehydrogenase, EC 1.8.1.4
   Dihydrolipoamide-E + NAD ⇌ Enzyme N6-(lipoyl)lysine + NADH + H+  (cytosol)
   Genes: dco:SAMEA4475696_1251 or tes:BW730_12040 or dru:Desru_3401 or gez:FE251_08985 or lil:LA_2115

26. Aldose 1-epimerase, EC 5.1.3.3
   D-Glucose ⇌ beta-D-Glucose  (cytosol)
   Genes: mprt:ET475_10175

27. ALCOHOL-DEHYDROG-RXN, EC 1.1.1.1, 1.1.1.71
   Ethanol + NAD ⇌ NADH + H+ + Acetaldehyde  (cytosol)
   Genes: bde:BDP_1109

28. Aldehyde Dehydrogenase, Putative (Aldh), EC 1.2.1.3, 1.2.1.5
   H2O + NAD + Acetaldehyde ⇌ Acetate + NADH + 2 H+  (cytosol)
   Genes: pfla:Pflav_012210 or sld:T261_0279

29. Acetyl-Coa Synthetase, EC 6.2.1.1
   ATP + CoA + Acetate → PPi + AMP + Acetyl-CoA + H+  (cytosol)
   Genes: bcv:Bcav_0611 or msv:Mesil_1587

30. Acetate--Coa Ligase (Adp-Forming), EC 6.2.1.13
   ATP + CoA + Acetate ⇌ ADP + Phosphate + Acetyl-CoA  (cytosol)
   Genes: barb:AOA66_0327

31. Itp:Oxaloacetate Carboxy-Lyase (Adding Itp; Phosphoenolpyruvate-Forming), EC 4.1.1.32
   Oxaloacetate + ITP → CO2 + Phosphoenolpyruvate + IDP  (cytosol)
   Genes: arca:HC352_00995